Organism: Lysinibacter HNR, genome GCF_029760935.1 (Actinomycetota); 7 of 12 orthologous groups of one pathway present.

- ribA, GTP cyclohydrolase II (COG0807; EC 3.5.4.25): FrondiHNR_RS11495 (WP_279352915.1, 429 aa)
  GTP + 4 H2O = 2,5-diamino-6-hydroxy-4-(5-phosphoribosylamino)-pyrimidine + formate + 2 phosphate + 3 H(+)
- RibD1, Diaminohydroxyphosphoribosylaminopyrimidine deaminase (COG0117; EC 3.5.4.26): FrondiHNR_RS11485 (WP_279352912.1, 360 aa)
  2,5-diamino-6-hydroxy-4-(5-phosphoribosylamino)-pyrimidine + H2O + H(+) = 5-amino-6-(5-phospho-D-ribosylamino)uracil + NH4(+)
- RibD2, 5-amino-6-(5-phosphoribosylamino)uracil reductase (COG1985; EC 1.1.1.193): FrondiHNR_RS11485 (WP_279352912.1, 360 aa)
  5-amino-6-(5-phospho-D-ribitylamino)uracil + NADP(+) = 5-amino-6-(5-phospho-D-ribosylamino)uracil + NADPH + H(+)
- RibB, 3,4-dihydroxy-2-butanone 4-phosphate synthase (COG0108; EC 4.1.99.12): FrondiHNR_RS11495 (WP_279352915.1, 429 aa)
  D-ribulose 5-phosphate = (2S)-2-hydroxy-3-oxobutyl phosphate + formate + H(+)
- RibE, 6,7-dimethyl-8-ribityllumazine synthase (COG0054; EC 2.5.1.78): FrondiHNR_RS11500 (WP_279352916.1, 156 aa)
  (2S)-2-hydroxy-3-oxobutyl phosphate + 5-amino-6-(D-ribitylamino)uracil = 6,7-dimethyl-8-(1-D-ribityl)lumazine + phosphate + 2 H2O + H(+)
- RibC, Riboflavin synthase (COG0307; EC 2.5.1.9): FrondiHNR_RS11490 (WP_279352914.1, 215 aa)
  2 6,7-dimethyl-8-(1-D-ribityl)lumazine + H(+) = 5-amino-6-(D-ribitylamino)uracil + riboflavin
- RibF1, FAD synthase (COG0196; EC 2.7.7.2): FrondiHNR_RS09510 (WP_279352536.1, 331 aa)
  FMN + ATP + H(+) = FAD + diphosphate
Not found in this genome: gch3 (COG2429), ArfB (COG1402), RibCA (COG1731), RifK (COG1339), RibL (COG0615)

Pathway or system: Riboflavin/FAD biosynthesis.
